Organism: Krasilnikovia cinnamomea. Proteins placed by automatic annotation (unreviewed entries).

Sub-pathway: 2-oxobutanoate from pyruvate
Step 1 of 3: (R)-citramalate synthase (EC 2.3.3.21). Genes: EV385_1592 (A0A4Q7ZI11)
  pyruvate + acetyl-CoA + H2O = (3R)-citramalate + CoA + H(+) [RHEA:19045]

Sub-pathway: L-isoleucine from 2-oxobutanoate
Step 1 of 4: acetolactate synthase (EC 2.2.1.6). Genes: EV385_1601 (A0A4Q7ZHF4), EV385_1600 (A0A4Q7ZHY9)
  2 pyruvate + H(+) = (2S)-2-acetolactate + CO2 [RHEA:25249]
Step 2 of 4: ketol-acid reductoisomerase (NADP(+)) (EC 1.1.1.86); ketol-acid reductoisomerase [NAD(P)(+)] (EC 1.1.1.383). Genes: ilvC (EV385_1599, A0A4Q7ZGC7)
  (2R)-2,3-dihydroxy-3-methylbutanoate + NADP(+) = (2S)-2-acetolactate + NADPH + H(+) [RHEA:22068]
  (2R,3R)-2,3-dihydroxy-3-methylpentanoate + NADP(+) = (S)-2-ethyl-2-hydroxy-3-oxobutanoate + NADPH + H(+) [RHEA:13493]
Step 3 of 4: dihydroxy-acid dehydratase (EC 4.2.1.9). Genes: ilvD (EV385_1603, A0A4V6MG34)
  (2R,3R)-2,3-dihydroxy-3-methylpentanoate = (S)-3-methyl-2-oxopentanoate + H2O [RHEA:27694]
  (2R)-2,3-dihydroxy-3-methylbutanoate = 3-methyl-2-oxobutanoate + H2O [RHEA:24809]
Step 4 of 4: branched-chain-amino-acid transaminase (EC 2.6.1.42). Genes: EV385_1594 (A0A4Q7ZGE5), EV385_5179 (A0A4Q7ZR56)
  L-isoleucine + 2-oxoglutarate = (S)-3-methyl-2-oxopentanoate + L-glutamate [RHEA:24801]
  L-leucine + 2-oxoglutarate = 4-methyl-2-oxopentanoate + L-glutamate [RHEA:18321]
  L-valine + 2-oxoglutarate = 3-methyl-2-oxobutanoate + L-glutamate [RHEA:24813]

Pathway: L-isoleucine biosynthesis (amino-acid biosynthesis) in Krasilnikovia cinnamomea.
